Organism: Nothocercus julius. Proteins placed by automatic annotation (unreviewed entries).

Member: heparosan-N-sulfate-glucuronate 5-epimerase (EC 5.1.3.17). Genes: Glce (NOTJUL_R07431, A0A7K7WA44)
  [heparosan-N-sulfate](n) = [heparan-N-sulfate](n) [RHEA:20197]
Member: [heparan sulfate]-glucosamine N-sulfotransferase (EC 2.8.2.8). Genes: Ndst1 (NOTJUL_R10038, A0A7K7W0D2)
  alpha-D-glucosaminyl-[heparan sulfate](n) + 3'-phosphoadenylyl sulfate = N-sulfo-alpha-D-glucosaminyl-[heparan sulfate](n) + adenosine 3',5'-bisphosphate + 2 H(+) [RHEA:21980]
Other members. Genes: Ndst2 (NOTJUL_R09231, A0A7K7WIS0), Ndst4 (NOTJUL_R03995, A0A7K7WK53)

Pathway: heparin biosynthesis (glycan metabolism) in Nothocercus julius.
